Organism: Phoenicibacter congonensis Marseille-P3241, genome GCF_900169485.1 (Actinomycetota); 2 of 6 orthologous groups of one pathway present.

- PpsA, Phosphoenolpyruvate synthase/pyruvate phosphate dikinase (COG0574; EC 2.7.9.1;EC 2.7.9.2): B5449_RS05230 (WP_079536333.1, 903 aa)
  pyruvate + phosphate + ATP = phosphoenolpyruvate + AMP + diphosphate + H(+); pyruvate + ATP + H2O = phosphoenolpyruvate + AMP + phosphate + 2 H(+)
- PckA, Phosphoenolpyruvate carboxykinase, ATP-dependent (COG1866; EC 4.1.1.49): B5449_RS03230 (WP_079535742.1, 528 aa)
  oxaloacetate + ATP = phosphoenolpyruvate + ADP + CO2
Not found in this genome: PckG (COG1274), Fbp (COG0158), FbpC (COG3855), SuhB (COG0483)

Pathway or system: Gluconeogenesis.
